Menaquinone biosynthesis in Serinicoccus hydrothermalis JLT9

Genome GCF_001685415.1 (Actinomycetota); 9 of 12 orthologous groups present.

- MenF, Isochorismate synthase (COG1169; EC 5.4.4.2): SGUI_RS14175 (WP_237141373.1, 444 aa)
- MenD, 2-succinyl-5-enolpyruvyl-6-hydroxy-3-cyclohexene-1-carboxylate synthase (COG1165; EC 2.2.1.9): SGUI_RS14155 (WP_237141372.1, 581 aa)
- MenH, 2-succinyl-6-hydroxy-2,4-cyclohexadiene-1-carboxylate synthase (COG0596; EC 4.2.99.20): SGUI_RS01935 (WP_066635573.1, 273 aa), SGUI_RS03910 (WP_237141446.1, 284 aa), SGUI_RS06255 (WP_083190534.1, 324 aa), SGUI_RS06700 (WP_066637890.1, 907 aa), SGUI_RS07495 (WP_066638275.1, 526 aa), SGUI_RS08090 (WP_066638557.1, 222 aa), SGUI_RS08275 (WP_066638621.1, 340 aa), SGUI_RS10305 (WP_066639663.1, 292 aa), SGUI_RS13145 (WP_066641034.1, 264 aa), SGUI_RS13415 (WP_191090915.1, 276 aa), SGUI_RS15065 (WP_066641627.1, 255 aa), SGUI_RS15135 (WP_237141381.1, 321 aa)
- MenE/FadK, O-succinylbenzoic acid-CoA ligase (COG0318; EC 6.2.1.26): SGUI_RS03600 (WP_066636395.1, 559 aa), SGUI_RS06700 (WP_066637890.1, 907 aa), SGUI_RS07185 (WP_066638117.1, 387 aa), SGUI_RS09020 (WP_066639027.1, 504 aa), SGUI_RS12655 (WP_066640858.1, 545 aa), SGUI_RS15120 (WP_066641647.1, 522 aa), SGUI_RS17920 (WP_237141494.1, 89 aa)
- MenB, 1,4-dihydroxy-2-naphthoyl-CoA synthase (COG0447; EC 4.1.3.36): SGUI_RS07175 (WP_066638114.1, 310 aa)
- FadM, 1,4-dihydroxy-2-naphthoyl-CoA hydrolase (COG0824; EC 3.1.2.28): SGUI_RS05810 (WP_066637433.1, 165 aa)
- MenA, 1,4-dihydroxy-2-naphthoate polyprenyltransferase (COG1575; EC 2.5.1.74): SGUI_RS07195 (WP_066638125.1, 290 aa)
- Add, 6-amino-6-deoxyfutalosine deaminase (COG1816; EC 3.5.4.40): SGUI_RS14620 (WP_066641490.1, 348 aa), SGUI_RS15830 (WP_066641869.1, 380 aa)
- MtnN, Futalosine hydrolase (COG0775; EC 3.2.2.26): SGUI_RS03100 (WP_066642674.1, 228 aa)
Not found in this genome: MenC (COG1441), MqnA (COG1427), MqnD (COG2107)
